Galactose metabolism in Thermosinus carboxydivorans Nor1

Class: Carbohydrate metabolism. Proteins placed by automatic annotation (unreviewed entries).

Member: UDP-glucose 4-epimerase (EC 5.1.3.2). Genes: TcarDRAFT_2626 (A1HM90)
  UDP-alpha-D-glucose = UDP-alpha-D-galactose [RHEA:22168]
